MapMan bin: Phytohormone action > cytokinin > conjugation and degradation > UDP-dependent glycosyl transferase
Species: Dioscorea dumetorum
Database: MapMan bin assignment (PLAZA 5.0)
Identifier: 11.4.3.1
Parent bin: Phytohormone action > cytokinin > conjugation and degradation

Genes assigned to this bin (6):
DDU407G0136, DDU407G0208, DDU407G0316, DDU407G0324, DDU407G0696, DDU914G0175
